A KEGG organism pathway
Organism: Rhizobium lusitanum (Prokaryotes > Bacteria > Alphaproteobacteria > Rhizobium)
Genes are placed on KEGG's reference pathway by orthology. The organism may not use every step.

[Reaction sequence 1 (genes listed for only part of it)]
1. L-Lysine => 5-Aminopentanamide. Reaction R00449. No gene is listed for this step.
2. 5-Aminopentanamide => 5-Aminopentanoate. Reaction R02273. No gene is listed for this step.
3. 5-Aminopentanoate <=> 5-Oxopentanoate. 5-Aminopentanoate + 2-Oxoglutarate <=> 5-Oxopentanoate + L-Glutamate (R02274, EC 2.6.1.48). Catalysed by 4-aminobutyrate aminotransferase / (S)-3-amino-2-methylpropionate transaminase / 5-aminovalerate transaminase: HB780_24410.
4. 5-Oxopentanoate <=> Glutarate. 5-Oxopentanoate + NAD+ + H2O <=> Glutarate + NADH + H+ (R02401, EC 1.2.1.20). Catalysed by succinate-semialdehyde dehydrogenase / glutarate-semialdehyde dehydrogenase: HB780_07020, gabD (HB780_12615), HB780_26225.
5. Glutarate + 2-Oxoglutarate => (S)-2-Hydroxyglutarate + Succinate. Reaction R12216. No gene is listed for this step.
6. (S)-2-Hydroxyglutarate => 2-Oxoglutarate. Reaction R12217. No gene is listed for this step.
7. From the product of step 4: Glutarate => Glutaryl-CoA. Glutarate + Succinyl-CoA <=> Glutaryl-CoA + Succinate (R13035, EC 2.8.3.-). Catalysed by glutaryl-CoA transferase: HB780_18170.
8. Glutaryl-CoA => Crotonoyl-CoA. Glutaryl-CoA + Electron-transferring flavoprotein <=> Crotonoyl-CoA + Reduced electron-transferring flavoprotein + CO2 (R02488, EC 1.3.8.6). Catalysed by glutaryl-CoA dehydrogenase: HB780_10980.
9. Crotonoyl-CoA => (S)-3-Hydroxybutanoyl-CoA. (S)-3-Hydroxybutanoyl-CoA <=> Crotonoyl-CoA + H2O (R03026, EC 4.2.1.17). Catalysed by enoyl-CoA hydratase: HB780_27945; 3-hydroxyacyl-CoA dehydrogenase / enoyl-CoA hydratase / 3-hydroxybutyryl-CoA epimerase: HB780_28760.
10. (S)-3-Hydroxybutanoyl-CoA <=> Acetoacetyl-CoA. (S)-3-Hydroxybutanoyl-CoA + NAD+ <=> Acetoacetyl-CoA + NADH + H+ (R01975, EC 1.1.1.35). Catalysed by 3-hydroxyacyl-CoA dehydrogenase / enoyl-CoA hydratase / 3-hydroxybutyryl-CoA epimerase: HB780_28760.
11. Acetoacetyl-CoA => Acetyl-CoA. 2 Acetyl-CoA <=> CoA + Acetoacetyl-CoA (R00238, EC 2.3.1.9). Catalysed by acetyl-CoA C-acetyltransferase: HB780_24635, HB780_28755.

[Further reactions]
- D-Lysine <=> 6-Amino-2-oxohexanoate (R13034). Catalysed by D-lysine oxidase: HB780_29405.
- L-Pipecolate => (S)-2,3,4,5-Tetrahydropyridine-2-carboxylate. (S)-2,3,4,5-Tetrahydropyridine-2-carboxylate <=> L-Pipecolate (R08414). Catalysed by L-pipecolate oxidase: HB780_13145.
- L-2-Aminoadipate 6-semialdehyde <=> L-2-Aminoadipate (R13037). Catalysed by L-aminoadipate-semialdehyde dehydrogenase: HB780_13140.
- 2-Oxoadipate => (R)-2-Hydroxyglutarate. 2-Oxoadipate + Oxygen <=> (R)-2-Hydroxyglutarate + CO2 (R13011, EC 1.13.11.93). Catalysed by 2-oxoadipate dioxygenase/decarboxylase: HB780_08315.
- [Dihydrolipoyllysine-residue succinyltransferase] S-glutaryldihydrolipoyllysine => Glutaryl-CoA. Glutaryl-CoA + Enzyme N6-(dihydrolipoyl)lysine <=> CoA + [Dihydrolipoyllysine-residue succinyltransferase] S-glutaryldihydrolipoyllysine (R02571, EC 2.3.1.61). Catalysed by 2-oxoglutarate dehydrogenase E2 component (dihydrolipoamide succinyltransferase): odhB (HB780_23785).
- Enzyme N6-(dihydrolipoyl)lysine => Enzyme N6-(lipoyl)lysine. Enzyme N6-(dihydrolipoyl)lysine + NAD+ <=> Enzyme N6-(lipoyl)lysine + NADH + H+ (R07618, EC 1.8.1.4). Catalysed by dihydrolipoyl dehydrogenase: lpdA (HB780_15385), HB780_23760.
- 5-Aminopentanal => 5-Aminopentanoate. 5-Aminopentanal + NAD+ + H2O <=> 5-Aminopentanoate + NADH + H+ (R12215, EC 1.2.1.19). Catalysed by aminobutyraldehyde dehydrogenase: HB780_22300.
- L-Lysine <=> (3S)-3,6-Diaminohexanoate (R00461, EC 5.4.3.2). Catalysed by lysine 2,3-aminomutase: HB780_24935.
- D-Lysine <=> 6-Amino-2-oxohexanoate. D-Lysine + 2-Oxo acid <=> 6-Amino-2-oxohexanoate + D-Amino acid (R02851, EC 2.6.1.21). Catalysed by D-alanine transaminase: HB780_10615, HB780_15465.
- L-Hydroxylysine => 5-Phosphooxy-L-lysine. GTP + L-Hydroxylysine <=> GDP + 5-Phosphooxy-L-lysine (R03378, EC 2.7.1.81). Catalysed by hydroxylysine kinase: HB780_06415.
- 4-Trimethylammoniobutanal => 4-Trimethylammoniobutanoate. 4-Trimethylammoniobutanal + NAD+ + H2O <=> 4-Trimethylammoniobutanoate + NADH + H+ (R03283, EC 1.2.1.3). Catalysed by aldehyde dehydrogenase (NAD+): HB780_07030, HB780_24360.

The pathway described above: Lysine degradation - Rhizobium lusitanum
KEGG pathway rls00310
Class: Metabolism > Amino acid metabolism
